EMBL GEMs Acetobacterium bakii DSM 8239: Other Amino Acid Metabolism
Organism: Acetobacterium bakii DSM 8239
3 reactions and 2 genes.
The model file names no subsystems; reactions are grouped by the subsystem or pathway that their identifiers have in BiGG, VMH, KEGG or MetaCyc, so a group may be only a fragment of its pathway.

1. Choline dehydrogenase, EC 1.1.1.1
   Choline + Nicotinamide adenine dinucleotide -> Betaine aldehyde + H+ + Nicotinamide adenine dinucleotide - reduced  (cytosol)
   Genes: WP_050739495.1

2. D amino acid oxidase, EC 1.4.3.3
   D-Alanine + H2O + O2 -> Hydrogen peroxide + Ammonium + Pyruvate  (cytosol)
   Genes: WP_050739223.1

3. G glutamyltransferase, EC 2.3.2.2
   L-Alanine + Reduced glutathione -> Cys-Gly + 5 L Glutamyl L alanine  (cytosol)